L-serine biosynthesis in Guillardia theta CCMP2712

Class: Amino-acid biosynthesis. Proteins placed by automatic annotation (unreviewed entries).

Other members. Genes: GUITHDRAFT_150452 (L1JWW0), GUITHDRAFT_132604 (L1K0Y1), GUITHDRAFT_149777 (L1K450)
